Regulation of leaf development

Organism: Oryza sativa aus subgroup
Source: Plant Reactome R-OKA-9627657; GO: leaf development (GO:0048366)

Inferred computationally, by protein orthology, from the curated rice pathway; names of forms and residue numbers follow that pathway's proteins.

Parent pathway: Vegetative structure development
Child pathways:
- Trans-zeatin biosynthesis

Members (sub-pathways included) (2): Os07t0635300-01, Os07t0635500-01